Organism: Amborella trichopoda
Source: AmborellaCyc enzyme list, placed on PMN pathways by enzyme name (computationally predicted pathway/genome database)

Reactions in order:
1. formaldehyde + a tetrahydrofolate => a 5,10-methylenetetrahydrofolate + H2O (EC 2.1.2; spontaneous)
2. a 5,10-methylenetetrahydrofolate + NADP+ <=> a 5,10-methenyltetrahydrofolate + NADPH (EC 1.5.1.5)
   enzyme: methylenetetrahydrofolate dehydrogenase, encoded by V1.0_SCAFFOLD00077.222, V1.0_SCAFFOLD00045.256, V1.0_SCAFFOLD00045.255, V1.0_SCAFFOLD00045.257, V1.0_SCAFFOLD00063.24, V1.0_SCAFFOLD00126.24, V1.0_SCAFFOLD00126.25
3. a 5,10-methenyltetrahydrofolate + H2O <=> an N10-formyltetrahydrofolate + H+ (EC 3.5.4.9)
   enzyme: methenyltetrahydrofolate cyclohydrolase, encoded by V1.0_SCAFFOLD00077.222, V1.0_SCAFFOLD00045.256, V1.0_SCAFFOLD00045.255, V1.0_SCAFFOLD00045.257, V1.0_SCAFFOLD00063.24, V1.0_SCAFFOLD00126.24, V1.0_SCAFFOLD00126.25
4. an N10-formyltetrahydrofolate + H2O => a tetrahydrofolate + formate + H+ (EC 3.5.1.10)
   enzyme: formyltetrahydrofolate deformylase, encoded by V1.0_SCAFFOLD00106.128

Genes (8): V1.0_SCAFFOLD00077.222, V1.0_SCAFFOLD00045.256, V1.0_SCAFFOLD00045.255, V1.0_SCAFFOLD00045.257, V1.0_SCAFFOLD00063.24, V1.0_SCAFFOLD00126.24, V1.0_SCAFFOLD00126.25, V1.0_SCAFFOLD00106.128

This is the pathway formaldehyde oxidation VII (THF pathway)

Identifier: PWY-7909
Pathway class: Formaldehyde Oxidation
Linked pathways: formate -> formate assimilation into 5,10-methylenetetrahydrofolate -> formate oxidation to CO2
Evidence in the reference record: computational
